Organism: Shewanella hanedai. Proteins placed by automatic annotation (unreviewed entries).

Sub-pathway: (S)-dihydroorotate from bicarbonate
Step 1 of 3: carbamoyl-phosphate synthase (glutamine-hydrolyzing) (EC 6.3.5.5); glutaminase (EC 3.5.1.2). Genes: carA (FN961_11760, A0A553JPA1)
  hydrogencarbonate + L-glutamine + 2 ATP + H2O = carbamoyl phosphate + L-glutamate + 2 ADP + phosphate + 2 H(+) [RHEA:18633]
  L-glutamine + H2O = L-glutamate + NH4(+) [RHEA:15889]
Step 1 of 3: carbamoyl-phosphate synthase (glutamine-hydrolyzing) (EC 6.3.5.5); carbamoyl-phosphate synthase (ammonia) (EC 6.3.4.16). Genes: carB (FN961_11765, A0A553JP39)
  hydrogencarbonate + L-glutamine + 2 ATP + H2O = carbamoyl phosphate + L-glutamate + 2 ADP + phosphate + 2 H(+) [RHEA:18633]
  hydrogencarbonate + NH4(+) + 2 ATP = carbamoyl phosphate + 2 ADP + phosphate + 2 H(+) [RHEA:18029]
Step 2 of 3: aspartate carbamoyltransferase (EC 2.1.3.2). Genes: FN961_20380 (A0A553JJ62)
  carbamoyl phosphate + L-aspartate = N-carbamoyl-L-aspartate + phosphate + H(+) [RHEA:20013]
Step 3 of 3: dihydroorotase (EC 3.5.2.3). Genes: pyrC (FN961_04750, A0A553JSE0)
  (S)-dihydroorotate + H2O = N-carbamoyl-L-aspartate + H(+) [RHEA:24296]

Sub-pathway: orotate from (S)-dihydroorotate (quinone route)
Step 1 of 1: dihydroorotate dehydrogenase (quinone) (EC 1.3.5.2). Genes: pyrD (FN961_06470, A0A553JS80)
  (S)-dihydroorotate + a quinone = orotate + a quinol [RHEA:30187]

Sub-pathway: UMP from orotate
Step 1 of 2: orotate phosphoribosyltransferase (EC 2.4.2.10). Genes: pyrE (FN961_08045, A0A553JR47)
  orotidine 5'-phosphate + diphosphate = orotate + 5-phospho-alpha-D-ribose 1-diphosphate [RHEA:10380]
Step 2 of 2: orotidine-5'-phosphate decarboxylase (EC 4.1.1.23). Genes: pyrF (FN961_07290, A0A553JRL6)
  orotidine 5'-phosphate + H(+) = UMP + CO2 [RHEA:11596]

Pathway: UMP biosynthesis via de novo pathway (pyrimidine metabolism) in Shewanella hanedai.
